L-isoleucine biosynthesis in Zhihengliuella halotolerans

Class: Amino-acid biosynthesis. Proteins placed by automatic annotation (unreviewed entries).

Sub-pathway: L-isoleucine from 2-oxobutanoate
Step 1 of 4: acetolactate synthase (EC 2.2.1.6). Genes: EV380_1184 (A0A4Q8ABR0), EV380_1183 (A0A4Q8ADJ5)
  2 pyruvate + H(+) = (2S)-2-acetolactate + CO2 [RHEA:25249]
Step 2 of 4: ketol-acid reductoisomerase (NADP(+)) (EC 1.1.1.86); ketol-acid reductoisomerase [NAD(P)(+)] (EC 1.1.1.383). Genes: ilvC (EV380_1182, A0A4Q8ABV2)
  (2R)-2,3-dihydroxy-3-methylbutanoate + NADP(+) = (2S)-2-acetolactate + NADPH + H(+) [RHEA:22068]
  (2R,3R)-2,3-dihydroxy-3-methylpentanoate + NADP(+) = (S)-2-ethyl-2-hydroxy-3-oxobutanoate + NADPH + H(+) [RHEA:13493]
Step 3 of 4: dihydroxy-acid dehydratase (EC 4.2.1.9). Genes: ilvD (EV380_1186, A0A4Q8ABR6)
  (2R)-2,3-dihydroxy-3-methylbutanoate = 3-methyl-2-oxobutanoate + H2O [RHEA:24809]
  (2R,3R)-2,3-dihydroxy-3-methylpentanoate = (S)-3-methyl-2-oxopentanoate + H2O [RHEA:27694]
Step 4 of 4: branched-chain-amino-acid transaminase (EC 2.6.1.42). Genes: EV380_1169 (A0A4Q8AD76)
  L-valine + 2-oxoglutarate = 3-methyl-2-oxobutanoate + L-glutamate [RHEA:24813]
  L-leucine + 2-oxoglutarate = 4-methyl-2-oxopentanoate + L-glutamate [RHEA:18321]
  L-isoleucine + 2-oxoglutarate = (S)-3-methyl-2-oxopentanoate + L-glutamate [RHEA:24801]
